G1 phase

Organism: Malus domestica
Source: Plant Reactome R-MDO-9640760

Inferred computationally, by protein orthology, from the curated rice pathway; names of forms and residue numbers follow that pathway's proteins.

Part of: Mitosis

Steps (the source gives no order; links and order are inferred where one step's product is used by another):

(1) Activation of CDK-activating kinase
Homologues of CAK + MD12G0181800 → CAK:CycH-1
Compartment: nucleoplasm
Where:
  Homologues of CAK = any of MD14G0201900, LOC103438044
  CAK:CycH-1 = complex of Homologues of CAK, MD12G0181800
Followed by: step 3

(2) Formation of partially active CDKA:CycD complex
Homologues of CDKA-1 + CycD → CDKA:CycD
Compartment: nucleoplasm
Where:
  Homologues of CDKA-1 = any of LOC103408505, LOC103420570
  CycD = any of Homologues of CycD2-1, Homologues of CycD3-2, Homologues of CycD4-1
  Homologues of CycD2-1 = any of LOC103451925, LOC103402978
  Homologues of CycD3-2 = any of LOC114827582, LOC103436449, LOC103425108, LOC103424674, LOC103453716, MD08G0078400
  Homologues of CycD4-1 = any of LOC103448201, MD15G0273800, LOC103401971, LOC103441649
  CDKA:CycD = complex of Homologues of CDKA-1, CycD
Followed by: step 3, step 4

(3) Formation of active Phospho-CDKA:CycD complex
CDKA:CycD + ATP → Phospho-CDKA:CycD + ADP
Compartment: nucleoplasm
Catalysed by: CAK:CycH-1, cyclin-dependent protein serine/threonine kinase activity (EC 2.7.11.22)
Where:
  Phospho-CDKA:CycD = complex of CycD, Homologues of Phospho-CDKA-1
  Homologues of Phospho-CDKA-1 = any of phospho-MD02G0206900 (LOC103408505), phospho-MD07G0054200 (LOC103420570)
  phospho-MD02G0206900 (LOC103408505): with phosphorylated residue
  phospho-MD07G0054200 (LOC103420570): with phosphorylated residue

(4) Inactivation of CDKA:CycD complex by binding of CDK inhibitors
MD10G0139900 + CDKA:CycD → CDKA:CycD:KRP
Compartment: nucleoplasm
Where:
  CDKA:CycD:KRP = complex of MD10G0139900, CDKA:CycD

Members (18): LOC103401971, LOC103402978, LOC103408505, LOC103420570, LOC103424674, LOC103425108, LOC103436449, LOC103438044, LOC103441649, LOC103448201, LOC103451925, LOC103453716, LOC114827582, MD08G0078400, MD10G0139900, MD12G0181800, MD14G0201900, MD15G0273800